MapMan bin: DNA damage response > DNA damage sensing and signalling > DNA damage checkpoint activation > 9-1-1 DNA damage sensor complex > component RAD1-LIKE
Species: Pisum sativum
Database: MapMan bin assignment (PLAZA 5.0)
Identifier: 14.1.3.2.2
Parent bin: DNA damage response > DNA damage sensing and signalling > DNA damage checkpoint activation > 9-1-1 DNA damage sensor complex

Genes assigned to this bin (1):
- Psat4g131760
